Glyoxylate cycle in Maribacter spongiicola

Class: Carbohydrate metabolism. Proteins placed by automatic annotation (unreviewed entries).

Sub-pathway: (S)-malate from isocitrate
Step 2 of 2: malate synthase (EC 2.3.3.9). Genes: CLV90_1230 (A0A4R7K9N1)
  glyoxylate + acetyl-CoA + H2O = (S)-malate + CoA + H(+) [RHEA:18181]
